Viral life cycle - HIV-1 - Magnolia sinica
KEGG pathway msin03250
Organism: Magnolia sinica (Eukaryotes > Plants > other Core angiosperms > Magnolia family)
The steps and any description are KEGG's general ones. This genome's genes are matched to them by orthology.
Class: Genetic Information Processing > Information processing in viruses

[Interactions and regulation (reference wiring, genes placed by orthology)]
- 131220778 [TRPO3]/131239206 [TRPO3] binds 131258128 [CPSF6_7]/131246183 [CPSF6_7].
- 131258128 [CPSF6_7]/131246183 [CPSF6_7] binds 131220778 [TRPO3]/131239206 [TRPO3].
- 131220346 [RAN] group (131220346 [RAN], 131223251 [RAN], 131223252 [RAN], 131224917 [RAN], 131255728 [RAN], 131255784 [RAN]) binds 131221319 [XPO1]/131240000 [XPO1].

[Genes]
- 131235689: uncharacterized protein LOC131235689 [K22544; EC 3.1.5.-]
- 131243442: peptidyl-prolyl cis-trans isomerase Pin1 [K09578; EC 5.2.1.8]
- 131243443: peptidyl-prolyl cis-trans isomerase Pin1-like [K09578; EC 5.2.1.8]
- 131225227: chromatin structure-remodeling complex protein BSH isoform X1 [K11648]
- 131258128: uncharacterized protein LOC131258128 [K14398]
- 131246183: uncharacterized protein LOC131246183 [K14398]
- 131220778: transportin MOS14 [K15436]
- 131239206: transportin MOS14 isoform X1 [K15436]
- 131237771: probable histone acetyltransferase HAC-like 1 [K04498; EC 2.3.1.48]
- 131217689: histone acetyltransferase HAC1-like isoform X1 [K04498; EC 2.3.1.48]
- 131233920: histone acetyltransferase GCN5 isoform X1 [K06062; EC 2.3.1.48]
- 131237918: cyclin-T1-3-like isoform X1 [K15188]
- 131251846: cyclin-T1-3-like isoform X1 [K15188]
- 131226017: cyclin-T1-3-like isoform X1 [K15188]
- 131227394: cyclin-T1-3-like isoform X1 [K15188]
- 131249170: transcription elongation factor SPT4 homolog 1-like [K15171]
- 131223517: putative transcription elongation factor SPT5 homolog 1 [K15172]
- 131221319: protein EXPORTIN 1A-like [K14290]
- 131240000: protein EXPORTIN 1A [K14290]
- 131220346: GTP-binding nuclear protein Ran1B-like [K07936]
- 131223251: GTP-binding nuclear protein Ran1B-like [K07936]
- 131223252: GTP-binding nuclear protein Ran1B [K07936]
- 131224917: uncharacterized protein LOC131224917 [K07936]
- 131255728: GTP-binding nuclear protein Ran1B-like [K07936]
- 131255784: GTP-binding nuclear protein Ran1B-like [K07936]
- 131232790: protein ELC-like [K12183]
- 131233159: vacuolar protein sorting-associated protein 20 homolog 2-like [K12195]
- 131248204: vacuolar protein sorting-associated protein 32 homolog 2-like isoform X1 [K12194]
- 131220163: vacuolar protein sorting-associated protein 32 homolog 2-like [K12194]
- 131222876: vacuolar protein sorting-associated protein 32 homolog 2 [K12194]
- 131253711: vacuolar protein sorting-associated protein 32 homolog 2-like [K12194]
- 131226256: vacuolar protein sorting-associated protein 32 homolog 2-like [K12194]
- 131254949: vacuolar protein sorting-associated protein 32 homolog 2-like [K12194]
- 131242846: vacuolar-sorting protein BRO1 [K12200]
- 131252993: protein SUPPRESSOR OF K(+) TRANSPORT GROWTH DEFECT 1-like [K12196]
- 131243623: protein SUPPRESSOR OF K(+) TRANSPORT GROWTH DEFECT 1 isoform X1 [K12196]
